Organism: Halorhabdus utahensis DSM 12940. Proteins placed by automatic annotation (unreviewed entries).

Member: glucuronate isomerase (EC 5.3.1.12). Genes: Huta_0158 (C7NP55), Huta_0870 (C7NUF6)
  D-glucuronate = D-fructuronate [RHEA:13049]

Pathway: pentose and glucuronate interconversion (carbohydrate metabolism) in Halorhabdus utahensis DSM 12940.
